Pyridoxal 5'-phosphate salvage in Asanoa ferruginea

Class: Cofactor metabolism. Proteins placed by automatic annotation (unreviewed entries).

Sub-pathway: pyridoxal 5'-phosphate from pyridoxine 5'-phosphate
Step 1 of 1: pyridoxal 5'-phosphate synthase (EC 1.4.3.5). Genes: pdxH (DFJ67_1624, A0A3D9ZEJ3)
  pyridoxine 5'-phosphate + O2 = pyridoxal 5'-phosphate + H2O2 [RHEA:15149]
  pyridoxamine 5'-phosphate + O2 + H2O = pyridoxal 5'-phosphate + H2O2 + NH4(+) [RHEA:15817]
